Organism: Pisciglobus halotolerans. Proteins placed by automatic annotation (unreviewed entries).

Sub-pathway: UDP-alpha-D-glucuronate from UDP-alpha-D-glucose
Step 1 of 1: UDP-glucose 6-dehydrogenase (EC 1.1.1.22). Genes: SAMN04489868_1408 (A0A1I3DJ64), SAMN04489868_14012 (A0A1I3DJA7)
  UDP-alpha-D-glucose + 2 NAD(+) + H2O = UDP-alpha-D-glucuronate + 2 NADH + 3 H(+) [RHEA:23596]

Pathway: UDP-alpha-D-glucuronate biosynthesis (nucleotide-sugar biosynthesis) in Pisciglobus halotolerans.
